Murein Recycling in Marinobacter excellens HL 55
Subsystem of EMBL GEMs Marinobacter excellens HL 55, a genome-scale metabolic model of Marinobacter excellens HL 55. It holds 24 reactions and 17 genes.
The model file names no subsystems; reactions are grouped by the subsystem or pathway that their identifiers have in BiGG, VMH, KEGG or MetaCyc, so a group may be only a fragment of its pathway.

- H2O + Two disacharide linked murein units, pentapeptide crosslinked tetrapeptide (A2pm->D-ala) (middle of chain) -> Two linked disacharide pentapeptide and tetrapeptide murein units (uncrosslinked, middle of chain) in the periplasm. Murein D,D-endopeptidase (murein5px4p) (periplasm), encoded by WP_044389097.1 or WP_044389629.1.
- H2O + Three disacharide linked murein units (tetrapeptide crosslinked tetrapeptide (A2pm->D-ala) & tetrapeptide corsslinked tetrapeptide (A2pm->D-ala)) (middle of chain) -> Three disacharide linked murein units (tetrapeptide crosslinked tetrapeptide (A2pm->D-ala), one uncrosslinked tetrapaptide) (middle of chain) in the periplasm. Murein D,D-endopeptidase (murein4px4px4p) (periplasm), encoded by WP_044389097.1 or WP_044389629.1.
- Three disacharide linked murein units (tetrapeptide crosslinked tetrapeptide (A2pm->D-ala), one uncrosslinked tetrapaptide) (middle of chain) -> N-Acetyl-D-glucosamine(anhydrous)N-Acetylmuramyl-tetrapeptide + Two disacharide linked murein units, tetrapeptide corsslinked tetrapeptide (A2pm->D-ala) (middle of chain) in the periplasm. Murein lytic transglycosylase (murein4px4p4p) (periplasm), encoded by WP_044384014.1 or WP_044385685.1 or WP_082049018.1 or WP_082049118.1.
- N-Acetyl-D-glucosamine(anhydrous)N-Acetylmuramyl-tetrapeptide [periplasm] + H+ [periplasm] -> N-Acetyl-D-glucosamine(anhydrous)N-Acetylmuramyl-tetrapeptide [cytosol] + H+ [cytosol]. GlcNAc-anhMurNAc tetrapeptide transport in via proton symport (periplasm), encoded by WP_044389497.1.
- N-Acetyl-D-glucosamine(anhydrous)N-Acetylmuramyl-tetrapeptide + H2O -> L-alanine-D-glutamate-meso-2,6-diaminoheptanedioate-D-alanine + N-Acetyl-D-glucosamine(anhydrous)N-Acetylmuramic acid in the cytosol. N-Acetyl-D-glucosamine(anhydrous)N-Acetylmuramyl-tetrapeptide amidase, encoded by WP_044384991.1.
- L-alanine-D-glutamate-meso-2,6-diaminoheptanedioate-D-alanine + ATP + UDP-N-acetylmuramate -> ADP + H+ + Phosphate + UDP-N-acetylmuramoyl-L-alanyl-D-gamma-glutamyl-meso-2,6-diaminopimelate-D-alanine in the cytosol. UDP-N-acetylmuramate:L-alanyl-gamma-D-glutamyl-meso-diaminopimelate-D-alanine ligase, encoded by WP_044387241.1.
- H2O + UDP-N-acetylmuramoyl-L-alanyl-D-gamma-glutamyl-meso-2,6-diaminopimelate-D-alanine -> D-Alanine + UDP-N-acetylmuramoyl-L-alanyl-D-gamma-glutamyl-meso-2,6-diaminopimelate in the cytosol. UDP-N-acetylmuramoyl-L-alanyl-D-gamma-glutamyl-meso-2,6-diaminopimelate-D-alanine L,D-carboxypeptidase, no gene assigned.
- N-Acetyl-D-glucosamine(anhydrous)N-Acetylmuramic acid + H2O -> N-Acetyl-D-glucosamine + 1,6-anhydrous-N-Acetylmuramate in the cytosol. N-Acetyl-D-glucosamine(anhydrous)N-Acetylmuramyl beta -1,4-N-acetylglucosaminidase, encoded by WP_044385536.1.
- N-Acetyl-D-glucosamine + ATP -> N-Acetyl-D-glucosamine 6-phosphate + ADP + H+ in the cytosol. N-acetylglucosamine kinase (EC 2.7.1.59), no gene assigned.
- 1,6-anhydrous-N-Acetylmuramate + ATP + H2O -> N-acetylmuramate 6-phosphate + ADP + H+ in the cytosol. 1,6-anhydrous-N-Acetylmuramate kinase, encoded by WP_082049084.1.
- N-Acetyl-D-glucosamine(anhydrous)N-Acetylmuramyl-tetrapeptide + H2O -> N-Acetyl-D-glucosamine + 1,6-anhydrous-N-Acetylmuramyl-tetrapeptide in the cytosol. N-Acetyl-D-glucosamine(anhydrous)N-Acetylmuramyl-tetrapeptide beta -1,4-N-acetylglucosaminidase, encoded by WP_044385536.1.
- 1,6-anhydrous-N-Acetylmuramyl-tetrapeptide + H2O -> L-alanine-D-glutamate-meso-2,6-diaminoheptanedioate-D-alanine + 1,6-anhydrous-N-Acetylmuramate in the cytosol. Anhydrous-N-Acetylmuramyl-tetrapeptide amidase, encoded by WP_044384991.1.
- H2O + Two disacharide linked murein units, tetrapeptide corsslinked tetrapeptide (A2pm->D-ala) (middle of chain) -> Two linked disacharide tetrapeptide murein units (uncrosslinked, middle of chain) in the periplasm. Murein D,D-endopeptidase (murein4px4p) (periplasm), encoded by WP_044389097.1 or WP_044389629.1.
- Two linked disacharide tetrapeptide murein units (uncrosslinked, middle of chain) -> 2 N-Acetyl-D-glucosamine(anhydrous)N-Acetylmuramyl-tetrapeptide in the periplasm. Murein lytic transglycosylase (murein4p4p) (periplasm), encoded by WP_044384014.1 or WP_044385685.1 or WP_082049018.1 or WP_082049118.1.
- H2O + Two disacharide linked murein units, pentapeptide corsslinked tripeptide (A2pm->A2pm) (middle of chain) -> Two linked disacharide pentapeptide and tripeptide murein units (uncrosslinked, middle of chain) in the periplasm. Murein L,D-endopeptidase (murein5px3p) (periplasm), encoded by WP_044385951.1 or WP_044386212.1 or WP_044387323.1 or WP_044387714.1 or WP_044389415.1.
- Two linked disacharide tetrapeptide and tripeptide murein units (uncrosslinked, middle of chain) -> N-Acetyl-D-glucosamine(anhydrous)N-Acetylmuramyl-tripeptide + N-Acetyl-D-glucosamine(anhydrous)N-Acetylmuramyl-tetrapeptide in the periplasm. Murein lytic transglycosylase (murein4p3p) (periplasm), encoded by WP_044384014.1 or WP_044385685.1 or WP_082049018.1 or WP_082049118.1.
- N-Acetyl-D-glucosamine(anhydrous)N-Acetylmuramyl-tripeptide + H2O -> L-alanine-D-glutamate-meso-2,6-diaminoheptanedioate + N-Acetyl-D-glucosamine(anhydrous)N-Acetylmuramic acid in the periplasm. N-Acetyl-D-glucosamine(anhydrous)N-Acetylmuramyl-tripeptide amidase (periplasm), encoded by WP_044384227.1.
- N-Acetyl-D-glucosamine(anhydrous)N-Acetylmuramic acid [periplasm] + H+ [periplasm] -> N-Acetyl-D-glucosamine(anhydrous)N-Acetylmuramic acid [cytosol] + H+ [cytosol]. GlcNAc-anhMurNAc transport in via proton symport (periplasm), encoded by WP_044389497.1.
- N-Acetyl-D-glucosamine(anhydrous)N-Acetylmuramyl-tripeptide [periplasm] + H+ [periplasm] -> N-Acetyl-D-glucosamine(anhydrous)N-Acetylmuramyl-tripeptide [cytosol] + H+ [cytosol]. GlcNAc-anhMurNAc tripeptide transport in via proton symport (periplasm), encoded by WP_044389497.1.
- N-Acetyl-D-glucosamine(anhydrous)N-Acetylmuramyl-tripeptide + H2O -> L-alanine-D-glutamate-meso-2,6-diaminoheptanedioate + N-Acetyl-D-glucosamine(anhydrous)N-Acetylmuramic acid in the cytosol. N-Acetyl-D-glucosamine(anhydrous)N-Acetylmuramyl-tripeptide amidase, encoded by WP_044384991.1.
- L-alanine-D-glutamate-meso-2,6-diaminoheptanedioate + ATP + UDP-N-acetylmuramate -> ADP + H+ + Phosphate + UDP-N-acetylmuramoyl-L-alanyl-D-gamma-glutamyl-meso-2,6-diaminopimelate in the cytosol. UDP-N-acetylmuramate:L-alanyl-gamma-D-glutamyl-meso-diaminopimelate ligase, encoded by WP_044387241.1.
- N-Acetyl-D-glucosamine(anhydrous)N-Acetylmuramyl-tripeptide + H2O -> N-Acetyl-D-glucosamine + 1,6-anhydrous-N-Acetylmuramyl-tripeptide in the cytosol. N-Acetyl-D-glucosamine(anhydrous)N-Acetylmuramyl-tripeptide beta -1,4-N-acetylglucosaminidase, encoded by WP_044385536.1.
- 1,6-anhydrous-N-Acetylmuramyl-tripeptide + H2O -> L-alanine-D-glutamate-meso-2,6-diaminoheptanedioate + 1,6-anhydrous-N-Acetylmuramate in the cytosol. Anhydrous-N-Acetylmuramyl-tripeptide amidase, encoded by WP_044384991.1.
- Two linked disacharide tripeptide murein units (uncrosslinked, middle of chain) -> 2 N-Acetyl-D-glucosamine(anhydrous)N-Acetylmuramyl-tripeptide in the periplasm. Murein lytic transglycosylase (murein3p3p) (periplasm), encoded by WP_044384014.1 or WP_044385685.1 or WP_082049018.1 or WP_082049118.1.